Organism: Oryza brachyantha
Source: MapMan bin assignment (PLAZA 5.0)

Genes assigned to this bin (1):
- OB07G26770

MapMan bin: Protein biosynthesis > ribosome biogenesis > large ribosomal subunit (LSU) > LSU processome > pre-60S ribosomal subunit nuclear assembly > PES-BOP1-WDR12 (PeBoW) complex > component WDR12
Identifier: 17.1.2.2.1.10.3
Parent bin: Protein biosynthesis > ribosome biogenesis > large ribosomal subunit (LSU) > LSU processome > pre-60S ribosomal subunit nuclear assembly > PES-BOP1-WDR12 (PeBoW) complex
